16S rRNA modification in Mycoplasma mycoides sub capri GM12

Genome GCF_000023685.1 (Mycoplasmota); 9 of 16 orthologous groups present.

- RsmA, 16S rRNA A1518 and A1519 N6-dimethyltransferase RsmA/KsgA/DIM1 (COG0030; EC 2.1.1.182): MMCAP2_RS00020 (WP_020862419.1, 266 aa)
  adenosine(1518)/adenosine(1519) in 16S rRNA + 4 S-adenosyl-L-methionine = N(6)-dimethyladenosine(1518)/N(6)-dimethyladenosine(1519) in 16S rRNA + 4 S-adenosyl-L-homocysteine + 4 H(+)
- RsmB, 16S rRNA C967 or C1407 C5-methylase, RsmB/RsmF family (COG0144; EC 2.1.1.176): MMCAP2_RS01025 (WP_020862575.1, 419 aa)
  cytidine(967) in 16S rRNA + S-adenosyl-L-methionine = 5-methylcytidine(967) in 16S rRNA + S-adenosyl-L-homocysteine + H(+)
- RsmD, 16S rRNA G966 N2-methylase RsmD (COG0742; EC 2.1.1.171): MMCAP2_RS01015 (WP_020862574.1, 185 aa)
  guanosine(966) in 16S rRNA + S-adenosyl-L-methionine = N(2)-methylguanosine(966) in 16S rRNA + S-adenosyl-L-homocysteine + H(+)
- RsmG, 16S rRNA G527 N7-methylase RsmG (COG0357; EC 2.1.1.170): MMCAP2_RS04325 (WP_020863052.1, 231 aa)
  guanosine(527) in 16S rRNA + S-adenosyl-L-methionine = N(7)-methylguanosine(527) in 16S rRNA + S-adenosyl-L-homocysteine
- RmsH, 16S rRNA C1402 N4-methylase RsmH (COG0275; EC 2.1.1.199): MMCAP2_RS02600 (WP_020862815.1, 308 aa)
  cytidine(1402) in 16S rRNA + S-adenosyl-L-methionine = N(4)-methylcytidine(1402) in 16S rRNA + S-adenosyl-L-homocysteine + H(+)
- RsmI, 16S rRNA C1402 (ribose-2'-O) methylase RsmI (COG0313; EC 2.1.1.198): MMCAP2_RS02495 (WP_020862803.1, 295 aa)
  cytidine(1402) in 16S rRNA + S-adenosyl-L-methionine = 2'-O-methylcytidine(1402) in 16S rRNA + S-adenosyl-L-homocysteine + H(+)
- RimM, 16S rRNA maturation factor RimM (COG0806): MMCAP2_RS01800 (WP_020862696.1, 164 aa)
- RsuA, 16S rRNA U516 or 23S rRNA U2605 pseudouridylate synthase RsuA (COG1187; EC 5.4.99.19): MMCAP2_RS01635 (WP_020862669.1, 252 aa)
  uridine(516) in 16S rRNA = pseudouridine(516) in 16S rRNA
- YbeY, 16S rRNA maturation RNase YbeY (COG0319): MMCAP2_RS01995 (WP_013729566.1, 164 aa)
Not found in this genome: RsmC (COG2813), RsmE (COG1385), IMP4 (COG2136), Nop10 (COG2260), Tsr3 (COG2042), GAR1 (COG3277), RlmE (COG0293)
